Organism: Hypsibius exemplaris. Proteins placed by automatic annotation (unreviewed entries).

Member: 2-methoxy-6-polyprenyl-1,4-benzoquinol methylase (EC 2.1.1.201). Genes: BV898_08411 (A0A1W0WQJ4)
  a 2-methoxy-6-(all-trans-polyprenyl)benzene-1,4-diol + S-adenosyl-L-methionine = a 5-methoxy-2-methyl-3-(all-trans-polyprenyl)benzene-1,4-diol + S-adenosyl-L-homocysteine + H(+) [RHEA:28286]
Member: 3-demethylubiquinol 3-O-methyltransferase (EC 2.1.1.64); polyprenyldihydroxybenzoate methyltransferase (EC 2.1.1.114). Genes: BV898_12001 (A0A1W0WF21)
  a 3-demethylubiquinol + S-adenosyl-L-methionine = a ubiquinol + S-adenosyl-L-homocysteine + H(+) [RHEA:44380]
  a 3-demethylubiquinone + S-adenosyl-L-methionine = a ubiquinone + S-adenosyl-L-homocysteine [RHEA:81215]
  a 3,4-dihydroxy-5-(all-trans-polyprenyl)benzoate + S-adenosyl-L-methionine = a 4-hydroxy-3-methoxy-5-(all-trans-polyprenyl)benzoate + S-adenosyl-L-homocysteine + H(+) [RHEA:44452]
Member: 4-hydroxybenzoate polyprenyltransferase (EC 2.5.1.39). Genes: BV898_02648 (A0A1W0X8C9)
  an all-trans-polyprenyl diphosphate + 4-hydroxybenzoate = a 4-hydroxy-3-(all-trans-polyprenyl)benzoate + diphosphate [RHEA:44504]
  all-trans-decaprenyl diphosphate + 4-hydroxybenzoate = 4-hydroxy-3-(all-trans-decaprenyl)benzoate + diphosphate [RHEA:44564]
  all-trans-nonaprenyl diphosphate + 4-hydroxybenzoate = 4-hydroxy-3-(all-trans-nonaprenyl)benzoate + diphosphate [RHEA:17709]
Member: 3-demethoxyubiquinol 3-hydroxylase (EC 1.14.99.60). Genes: BV898_13411 (A0A1W0WAR3)
  a 5-methoxy-2-methyl-3-(all-trans-polyprenyl)benzene-1,4-diol + AH2 + O2 = a 3-demethylubiquinol + A + H2O [RHEA:50908]
Member: 2-methoxy-6-polyprenylphenol 4-hydroxylase (EC 1.14.15.46); 4-hydroxy-3-polyprenylbenzoate 5-hydroxylase (EC 1.14.15.45). Genes: BV898_05735 (A0A1W0WYA5)
  a 2-methoxy-6-(all-trans-polyprenyl)phenol + 2 reduced [2Fe-2S]-[ferredoxin] + O2 + 2 H(+) = a 2-methoxy-6-(all-trans-polyprenyl)benzene-1,4-diol + 2 oxidized [2Fe-2S]-[ferredoxin] + H2O [RHEA:81183]
  a 4-hydroxy-3-(all-trans-polyprenyl)benzoate + 2 reduced [2Fe-2S]-[ferredoxin] + O2 + 2 H(+) = a 3,4-dihydroxy-5-(all-trans-polyprenyl)benzoate + 2 oxidized [2Fe-2S]-[ferredoxin] + H2O [RHEA:81195]
Other members. Genes: BV898_02660 (A0A1W0X7R9)

Pathway: ubiquinone biosynthesis (cofactor biosynthesis) in Hypsibius exemplaris.
